Energy Metabolism in Nocardia harenae NBRC 108248
Subsystem of EMBL GEMs Nocardia harenae NBRC 108248, a genome-scale metabolic model of Nocardia harenae NBRC 108248. It holds 3 reactions and 3 genes.
The model file names no subsystems; reactions are grouped by the subsystem or pathway that their identifiers have in BiGG, VMH, KEGG or MetaCyc, so a group may be only a fragment of its pathway.

1. Succinate dehydrogenase cytochrome b (SUCD3)
   Flavin adenine dinucleotide reduced + Ubiquinone → Flavin adenine dinucleotide oxidized + Ubiquinol  (cytosol)
   Genes: WP_067654444.1

2. Rubredoxin oxidoreductase (RDXR)
   Nicotinamide adenine dinucleotide - reduced + 2 Rubredoxin oxidized → H+ + Nicotinamide adenine dinucleotide + 2 Rubredoxin reduced  (cytosol)
   Genes: WP_067652626.1 and WP_067658094.1

3. Rubredoxin oxygen reductase (ROO)
   4 H+ + O2 + 4 Rubredoxin reduced → 2 H2O + 4 Rubredoxin oxidized  (cytosol)